# Cationic antimicrobial peptide (CAMP) resistance - Oryzomicrobium terrae
KEGG pathway otr01503
Organism: Oryzomicrobium terrae (Prokaryotes > Bacteria > Betaproteobacteria > Oryzomicrobium)
The steps and any description are KEGG's general ones. This genome's genes are matched to them by orthology.
Only part of this genome's gene assignments is listed here.
Class: Human Diseases > Drug resistance: antimicrobial

Interactions and regulation (reference wiring, genes placed by orthology)
Key: -> activation, -| inhibition, => induced expression, =| repressed expression, --- binding, -+- dissociation, ..> indirect effect, -/- lost interaction, ... state change.
Polymyxin B (INN)/Colistin (INN) -> ragB
acrB --- tolC
lpxA -> KDO2-lipid A

Genes
lpxA (OTERR_15540): UDP-N-acetylglucosamine acyltransferase [K00677; EC 2.3.1.129]
amiA (OTERR_01010): N-acetylmuramoyl-L-alanine amidase [K01448; EC 3.5.1.28]
amiC (OTERR_08030): N-acetylmuramoyl-L-alanine amidase [K01448; EC 3.5.1.28]
dsbA (OTERR_01670): protein dithiol oxidoreductase (disulfide-forming) [K03673; EC 1.8.4.15]
ppiA (OTERR_10640): peptidyl-prolyl cis-trans isomerase A (cyclophilin A) [K03767; EC 5.2.1.8]
degQ (OTERR_16610): serine protease Do [K04771; EC 3.4.21.107]
mucD (OTERR_20760): serine protease Do [K04771; EC 3.4.21.107]
arnC (OTERR_15160): undecaprenyl-phosphate 4-deoxy-4-formamido-L-arabinose transferase [K10012; EC 2.4.2.53]
tolC (OTERR_28050): outer membrane protein [K12340]
pagP (OTERR_05700): lipid IVA palmitoyltransferase [K12973; EC 2.3.1.251]
OTERR_15130: hypothetical protein [K13014; EC 3.5.1.-]
ragB (OTERR_23400): two-component system, OmpR family, sensor kinase ParS [K18072; EC 2.7.13.3]
acrB (OTERR_06210): multidrug efflux pump [K18138]
acrB (OTERR_13610): multidrug efflux pump [K18138]
